MapMan bin: Protein modification > phosphorylation > TKL protein kinase superfamily > protein kinase (LRR-XIV)
Species: Physcomitrium patens
Database: MapMan bin assignment (MapMan store resource 542)
Identifier: 18.4.1.14
Parent bin: Protein modification > phosphorylation > TKL protein kinase superfamily

Genes assigned to this bin (5):
pp3c5_6590v3.1, pp3c6_19730v3.1, pp3c7_16420v3.1, pp3c11_10500v3.1, pp3c1_4210v3.1
